Organism: Anaerocolumna aminovalerica. Proteins placed by automatic annotation (unreviewed entries).

Member: aldose 1-epimerase (EC 5.1.3.3). Genes: SAMN04489757_10433 (A0A1I5CVU6)
  alpha-D-glucose = beta-D-glucose [RHEA:10264]

Pathway: hexose metabolism (carbohydrate metabolism) in Anaerocolumna aminovalerica.
